EMBL GEMs Hymenobacter terrenus MIMtkLc17: Tyrosine metabolism
Organism: Hymenobacter terrenus MIMtkLc17
6 reactions and 3 genes.
The model file names no subsystems; reactions are grouped by the subsystem or pathway that their identifiers have in BiGG, VMH, KEGG or MetaCyc, so a group may be only a fragment of its pathway.

- 3-(4-Hydroxyphenyl)pyruvate + O2 -> CO2 + Homogentisate in the cytosol. 4 Hydroxyphenylpyruvateoxygen oxidoreductase (EC 1.13.11.27), encoded by WP_082116003.1.
- O2 + Homogentisate -> H+ + 4 Maleylacetoacetate in the cytosol. Homogentisateoxygen 1 2 oxidoreductase  decyclizing (EC 1.13.11.5), no gene assigned.
- 4 Maleylacetoacetate -> 4 Fumarylacetoacetate in the cytosol. Maleylacetoacetate isomerase (EC 5.2.1.2), no gene assigned.
- H2O + 4 Fumarylacetoacetate -> Acetoacetate + Fumarate + H+ in the cytosol. Fumarylacetoacetase (EC 3.7.1.2), encoded by WP_046242340.1.
- 5-Carboxymethyl-2-hydroxymuconate -> 5-Carboxy-2-oxohept-3-enedioate in the cytosol. 5 carboxymethyl 2 hydroxymuconate delta isomerase (EC 5.3.3.10), no gene assigned.
- 2-Hydroxyhepta-2-4-dienedioate <-> 2-Oxohept-3-ene-1,7-dioate in the cytosol. 2-hydroxyhepta-2,4-diene-1,7-dioate isomerase, encoded by WP_046243398.1.